1,4-dihydroxy-2-naphthoate biosynthesis in Leeuwenhoekiella nanhaiensis

Class: Quinol/quinone metabolism. Proteins placed by automatic annotation (unreviewed entries).

Sub-pathway: 1,4-dihydroxy-2-naphthoate from chorismate
Step 2 of 7: 2-succinyl-5-enolpyruvyl-6-hydroxy-3-cyclohexene-1-carboxylic-acid synthase (EC 2.2.1.9). Genes: menD (CJ305_05425, A0A2G1VUJ2)
  isochorismate + 2-oxoglutarate + H(+) = 5-enolpyruvoyl-6-hydroxy-2-succinyl-cyclohex-3-ene-1-carboxylate + CO2 [RHEA:25593]
Step 6 of 7: 1,4-dihydroxy-2-naphthoyl-CoA synthase (EC 4.1.3.36). Genes: menB (CJ305_05410, A0A2G1VUD5)
  2-succinylbenzoyl-CoA + H(+) = 1,4-dihydroxy-2-naphthoyl-CoA + H2O [RHEA:26562]
